# Cell cycle organisation > organellar DNA replication > single-stranded DNA (ssDNA) maintenance > ssDNA-binding protein (SSB)

Organism: Salvia bowleyana
Source: MapMan bin assignment (PLAZA 5.0)

Genes assigned to this bin (5):
SalBow1G3552, SalBow3G0049, SalBow6G1600, SalBow7G4741, SalBow4G2980

Identifier: 13.5.5.1
Parent bin: Cell cycle organisation > organellar DNA replication > single-stranded DNA (ssDNA) maintenance
